Propanoate metabolism - Volvox carteri f. nagariensis
KEGG pathway vcn00640
Organism: Volvox carteri f. nagariensis (Eukaryotes > Plants > Green algae > Chlorophyceae)
Genes are placed on KEGG's reference pathway by orthology. The organism may not use every step.
Class: Metabolism > Carbohydrate metabolism

Malonate semialdehyde pathway, propanoyl-CoA => acetyl-CoA (module M00013, partly present):
1. Propanoyl-CoA <=> Propenoyl-CoA. Propanoyl-CoA + Oxygen <=> Propenoyl-CoA + Hydrogen peroxide (R12356, EC 1.3.3.6). Catalysed by acyl-CoA oxidase: VOLCADRAFT_104659, VOLCADRAFT_58804, VOLCADRAFT_92640, VOLCADRAFT_93927, VOLCADRAFT_93964.
2. Propenoyl-CoA <=> 3-Hydroxypropionyl-CoA. Reaction R03045. No gene is listed for this step.
3. 3-Hydroxypropionyl-CoA => 3-Hydroxypropanoate. 3-Hydroxypropanoate + CoA <=> 3-Hydroxypropionyl-CoA + H2O (R03158, EC 3.1.2.4). Catalysed by 3-hydroxyisobutyryl-CoA hydrolase: VOLCADRAFT_31665.
4. 3-Hydroxypropanoate <=> 3-Oxopropanoate. 3-Hydroxypropanoate + NAD+ <=> 3-Oxopropanoate + NADH + H+ (R01608, EC 1.1.1.59). Catalysed by 3-hydroxyisobutyrate/3-hydroxypropionate dehydrogenase: VOLCADRAFT_118095.
5. 3-Oxopropanoate => Acetyl-CoA. 3-Oxopropanoate + CoA + NAD+ <=> Acetyl-CoA + CO2 + NADH + H+ (R00705, EC 1.2.1.18, 1.2.1.27). Catalysed by malonate-semialdehyde dehydrogenase (acetylating) / methylmalonate-semialdehyde dehydrogenase: VOLCADRAFT_59269. Alternatively: 3-Oxopropanoate + CoA + NADP+ <=> Acetyl-CoA + CO2 + NADPH + H+ (R00706, EC 1.2.1.18). Catalysed by malonate-semialdehyde dehydrogenase (acetylating) / methylmalonate-semialdehyde dehydrogenase: VOLCADRAFT_59269.

Further reactions:
  Propanoyl-CoA <=> Propionyladenylate. Propionyladenylate + CoA <=> AMP + Propanoyl-CoA (R00926, EC 6.2.1.1). Catalysed by acetyl-CoA synthetase: acs2 (VOLCADRAFT_103924), acs1 (VOLCADRAFT_58278), acs3 (VOLCADRAFT_61585).
  Propionyladenylate <=> Propanoate. ATP + Propanoate <=> Diphosphate + Propionyladenylate (R01354, EC 6.2.1.1). Catalysed by acetyl-CoA synthetase: acs2, acs1, acs3.
  Thiamin diphosphate + 2-Oxobutanoate => 2-(alpha-Hydroxypropyl)thiamine diphosphate. 2-Oxobutanoate + Thiamin diphosphate <=> 2-(alpha-Hydroxypropyl)thiamine diphosphate + CO2 (R10996, EC 1.2.4.4). Catalysed by 2-oxoisovalerate dehydrogenase E1 component subunit alpha: VOLCADRAFT_42256; 2-oxoisovalerate dehydrogenase E1 component subunit beta: VOLCADRAFT_56472.
  2-(alpha-Hydroxypropyl)thiamine diphosphate + Enzyme N6-(lipoyl)lysine <=> Enzyme N6-(S-propyldihydrolipoyl)lysine + Thiamin diphosphate (R10997, EC 1.2.4.4). Catalysed by 2-oxoisovalerate dehydrogenase E1 component subunit alpha: VOLCADRAFT_42256; 2-oxoisovalerate dehydrogenase E1 component subunit beta: VOLCADRAFT_56472.
  Enzyme N6-(dihydrolipoyl)lysine => Enzyme N6-(lipoyl)lysine. Enzyme N6-(dihydrolipoyl)lysine + NAD+ <=> Enzyme N6-(lipoyl)lysine + NADH + H+ (R07618, EC 1.8.1.4). Catalysed by dihydrolipoyl dehydrogenase: dld2 (VOLCADRAFT_83716), dld1 (VOLCADRAFT_95813).
  beta-Alanine <=> 3-Oxopropanoate. beta-Alanine + 2-Oxoglutarate <=> 3-Oxopropanoate + L-Glutamate (R00908, EC 2.6.1.19). Catalysed by 4-aminobutyrate aminotransferase: VOLCADRAFT_90848.
  Acetyl-CoA => Malonyl-CoA. ATP + Acetyl-CoA + HCO3- <=> ADP + Orthophosphate + Malonyl-CoA (R00742, EC 6.4.1.2). Catalysed by acetyl-CoA carboxylase, biotin carboxylase subunit: VOLCADRAFT_77540; acetyl-CoA carboxylase carboxyl transferase subunit alpha: VOLCADRAFT_120546; acetyl-CoA carboxylase carboxyl transferase subunit beta: VOLCADRAFT_82311; acetyl-CoA carboxylase biotin carboxyl carrier protein: VOLCADRAFT_81953; acetyl-CoA carboxylase / biotin carboxylase 1: VOLCADRAFT_106840.
  (S)-Methylmalonate semialdehyde => Propanoyl-CoA. (S)-Methylmalonate semialdehyde + CoA + NAD+ <=> Propanoyl-CoA + CO2 + NADH + H+ (R00935, EC 1.2.1.27). Catalysed by malonate-semialdehyde dehydrogenase (acetylating) / methylmalonate-semialdehyde dehydrogenase: VOLCADRAFT_59269.
  Succinate <=> Succinyl-CoA. GTP + Succinate + CoA <=> GDP + Orthophosphate + Succinyl-CoA (R00432, EC 6.2.1.4). Catalysed by succinyl-CoA synthetase alpha subunit: scla1 (VOLCADRAFT_107577); succinyl-CoA synthetase beta subunit: sclb1 (VOLCADRAFT_104417).
